Organism: Pseudomonas arsenicoxydans. Proteins placed by automatic annotation (unreviewed entries).

Member: tRNA (guanine(46)-N(7))-methyltransferase (EC 2.1.1.33). Genes: trmB (CUN61_06945, A0A4P6FYX0)
  guanosine(46) in tRNA + S-adenosyl-L-methionine = N(7)-methylguanosine(46) in tRNA + S-adenosyl-L-homocysteine [RHEA:42708]

Pathway: N(7)-methylguanine-tRNA biosynthesis (trna modification) in Pseudomonas arsenicoxydans.
